Pyruvate oxidation in Acidothermaceae bacterium B102

Genome GCA_033097465.1 (Actinomycetota); 6 of 10 orthologous groups present.

- AcoB, Pyruvate/2-oxoglutarate/acetoin dehydrogenase complex, dehydrogenase (E1) component, beta subunit (COG0022; EC 1.2.4.1): acdb102_13960 (BEP13085.1, 726 aa)
  N(6)-[(R)-lipoyl]-L-lysyl-[protein] + pyruvate + H(+) = N(6)-[(R)-S(8)-acetyldihydrolipoyl]-L-lysyl-[protein] + CO2
- AceF, Pyruvate/2-oxoglutarate dehydrogenase complex, dihydrolipoamide acyltransferase (E2) component (COG0508; EC 2.3.1.12): acdb102_01420 (BEP11831.1, 1222 aa), acdb102_13950 (BEP13084.1, 421 aa), acdb102_14440 (BEP13133.1, 271 aa), acdb102_36610 (BEP15350.1, 484 aa)
  N(6)-[(R)-dihydrolipoyl]-L-lysyl-[protein] + acetyl-CoA = N(6)-[(R)-S(8)-acetyldihydrolipoyl]-L-lysyl-[protein] + CoA
- PorG, Pyruvate:ferredoxin oxidoreductase or related 2-oxoacid:ferredoxin oxidoreductase, gamma subunit (COG1014; EC 1.2.7.1): acdb102_17990 (BEP13488.1, 1125 aa)
  2 oxidized [2Fe-2S]-[ferredoxin] + pyruvate + CoA = 2 reduced [2Fe-2S]-[ferredoxin] + acetyl-CoA + CO2 + H(+)
- AcoA, TPP-dependent pyruvate or acetoin dehydrogenase subunit alpha (COG1071; EC 1.2.4.1): acdb102_13960 (BEP13085.1, 726 aa)
  N(6)-[(R)-lipoyl]-L-lysyl-[protein] + pyruvate + H(+) = N(6)-[(R)-S(8)-acetyldihydrolipoyl]-L-lysyl-[protein] + CO2
- PflD, Pyruvate-formate lyase (COG1882; EC 2.3.1.54): acdb102_41060 (BEP15795.1, 753 aa)
  formate + acetyl-CoA = pyruvate + CoA
- AceE, Pyruvate dehydrogenase complex, dehydrogenase (E1) component (COG2609; EC 1.2.4.1): acdb102_35570 (BEP15246.1, 921 aa)
  N(6)-[(R)-lipoyl]-L-lysyl-[protein] + pyruvate + H(+) = N(6)-[(R)-S(8)-acetyldihydrolipoyl]-L-lysyl-[protein] + CO2
Not found in this genome: PorA (COG0674), PorB (COG1013), PorD (COG1144), PDC1 (COG3961)
